Anaplerotic Reactions in Actinomadura kijaniata NBRC 14229
Subsystem of EMBL GEMs Actinomadura kijaniata NBRC 14229, a genome-scale metabolic model of Actinomadura kijaniata NBRC 14229. It holds 7 reactions and 9 genes.
The model file names no subsystems; reactions are grouped by the subsystem or pathway that their identifiers have in BiGG, VMH, KEGG or MetaCyc, so a group may be only a fragment of its pathway.

1. Isocitrate lyase (ICL), EC 4.1.3.1
   Isocitrate => Glyoxylate + Succinate  (cytosol)
   Genes: WP_067831171.1

2. Malic enzyme (NAD) (ME1), EC 1.1.1.39
   L-Malate + NAD+ => CO2 + NADH + Pyruvate  (cytosol)
   Genes: WP_067819360.1

3. Malic enzyme (NADP) (ME2), EC 1.1.1.40
   L-Malate + NADP+ => CO2 + NADPH + Pyruvate  (cytosol)
   Genes: WP_067813951.1 or WP_067819360.1

4. Inorganic diphosphatase (PPA), EC 3.6.1.1
   H2O + Diphosphate => H+ + 2 Phosphate  (cytosol)
   Genes: WP_067825409.1 or WP_067825757.1 or WP_083999488.1 or WP_084000669.1

5. Inorganic triphosphatase (PPA2), EC 3.6.1.25
   H2O + Inorganic triphosphate => H+ + Phosphate + Diphosphate  (cytosol)
   Genes: WP_067825757.1 or WP_083999488.1 or WP_084000669.1

6. Phosphoenolpyruvate carboxylase (PPC), EC 4.1.1.31
   CO2 + H2O + Phosphoenolpyruvate => H+ + Oxaloacetate + Phosphate  (cytosol)
   Genes: WP_067831609.1

7. Phosphoenolpyruvate carboxykinase (PPCK), EC 4.1.1.49
   ATP + Oxaloacetate => ADP + CO2 + Phosphoenolpyruvate  (cytosol)
   Genes: WP_067813412.1